Glycogen biosynthesis in Neobacillus bataviensis LMG 21833

Class: Glycan biosynthesis. Proteins placed by automatic annotation (unreviewed entries).

Member: glucose-1-phosphate adenylyltransferase (EC 2.7.7.27). Genes: glgC (BABA_17462, K6DCD1), glgC (BABA_05131, K6DDH3)
  alpha-D-glucose 1-phosphate + ATP + H(+) = ADP-alpha-D-glucose + diphosphate [RHEA:12120]
Member: starch synthase (EC 2.4.1.21). Genes: glgA (BABA_17472, K6DYJ8)
  [(1->4)-alpha-D-glucosyl](n) + ADP-alpha-D-glucose = [(1->4)-alpha-D-glucosyl](n+1) + ADP + H(+) [RHEA:18189]
Other members. Genes: glgB (BABA_17457, K6DD04)
